Organism: Schrenkiella parvula
Source: MapMan bin assignment (PLAZA 5.0)

Genes assigned to this bin (2):
- Sp1g38620
- Sp3g14830

MapMan bin: Cellular respiration > oxidative phosphorylation > cytochrome c reductase complex > peptidase component MPP heterodimer > subunit alpha
Identifier: 2.4.3.3.1
Parent bin: Cellular respiration > oxidative phosphorylation > cytochrome c reductase complex > peptidase component MPP heterodimer
